Hormone signaling - Helicoverpa armigera (cotton bollworm)
KEGG pathway haw04081
Organism: Helicoverpa armigera (cotton bollworm) (Eukaryotes > Animals > Insects > Lepidoptera)
Genes are placed on KEGG's reference pathway by orthology. The organism may not use every step.
Class: Environmental Information Processing > Signaling molecules and interaction

[Interactions and regulation (reference wiring, genes placed by orthology)]
  Galphaq group (Galphaq, Gbeta13F, Gbeta5, Ggamma1, Ggamma30A) activates norpA/Plc21C.
  Dh44-R2 activates Galphaq group, Galphao group (Galphao, Gbeta13F, Gbeta5, Ggamma1, Ggamma30A) and Galphas group (Galphas, Gbeta13F, Gbeta5, Ggamma1, Ggamma30A).
  Galphas group activates rut group (rut, Ac3, Ac13E, 110373694 [ADCY2], 110379459 [ADCY5]).
  rut group activates 3',5'-Cyclic AMP.
  3',5'-Cyclic AMP activates Pka-C1 group (Pka-C1, 110377317 [PKA], 110377318 [PKA], 126056703 [PKA]).
  Galphao group inhibits rut group.
  Dopamine activates Dopr1.
  Dopr1 activates Galphas group.
  Dopr1 activates Galphaq group.
  110375556 [IGF1]/135117472 [IGF1] activates 110369826 [IGF1R].
  110369826 [IGF1R] activates chico.
  chico activates Pi3K92E/Pi3K21B.
  InR activates chico.
  Lgr1 activates Galphas group and Galphaq group.
  hop activates Stat92E.
  NGR-B3 activates Galphas group.
  NGR-A9 activates Galphaq group and cta group (cta, Gbeta13F, Gbeta5, Ggamma1, Ggamma30A).
  cta group activates Rho1.
  Triiodothyronine activates 110369669 [ITGAV].
  110369669 [ITGAV] activates norpA/Plc21C and Src64B.
  Thyroxine activates 110369669 [ITGAV].
  Calcitonin gene-related peptide 1/Calcitonin gene-related peptide 2 activates NGR-B3.
  NGR-B3 activates Galphao group and Galphaq group.
  Mad activates Med.
  Src64B activates Pi3K92E/Pi3K21B.

[Genes]
  Pi3K92E (110372682): phosphatidylinositol 4,5-bisphosphate 3-kinase catalytic subunit delta isoform [K00922; EC 2.7.1.153]
  Pi3K21B (110370679): phosphatidylinositol 3-kinase regulatory subunit gamma [K02649]
  Dopr1 (110382322): dopamine receptor D1 [K04144]
  NGR-A9 (110370995): cholecystokinin A receptor [K04194]
  Lgr1 (110383514): thyrotropin receptor [K04249]
  Pka-C1 (110373248): LOW QUALITY PROTEIN: cAMP-dependent protein kinase catalytic subunit 1 [K04345; EC 2.7.11.11]
  110377317: cAMP-dependent protein kinase catalytic subunit alpha-like [K04345; EC 2.7.11.11]
  110377318: cAMP-dependent protein kinase catalytic subunit 1 [K04345; EC 2.7.11.11]
  126056703: cAMP-dependent protein kinase catalytic subunit alpha-like [K04345; EC 2.7.11.11]
  cta (110369680): guanine nucleotide-binding protein subunit alpha-12 [K04346]
  hop (110376354): Janus kinase 2 [K04447; EC 2.7.10.2]
  Med (110383006): mothers against decapentaplegic homolog 4 [K04501]
  Rho1 (110378339): ras-like GTP-binding protein Rho1 isoform X1 [K04513]
  InR (110377777): insulin receptor [K04527; EC 2.7.10.1]
  Galphao (110371260): guanine nucleotide-binding protein G(o) subunit alpha [K04534]
  Gbeta13F (110379034): guanine nucleotide-binding protein G(I)/G(S)/G(T) subunit beta-1 [K04536]
  Gbeta5 (110377927): guanine nucleotide-binding protein subunit beta-5 [K04539]
  Ggamma1 (110370257): guanine nucleotide-binding protein G(I)/G(S)/G(O) subunit gamma-7 [K04543]
  Ggamma30A (110378122): guanine nucleotide-binding protein G(I)/G(S)/G(O) subunit gamma-13 [K04547]
  NGR-B3 (110373470): calcitonin receptor [K04576]
  Dh44-R2 (110370558): corticotropin releasing hormone receptor 1 [K04578]
  Galphas (110379546): guanine nucleotide-binding protein G(s) subunit alpha [K04632]
  Galphaq (110384049): guanine nucleotide-binding protein G(q) subunit alpha [K04634]
  sax (110379513): activin receptor type-1 [K04675; EC 2.7.11.30]
  Mad (110382855): mothers against decapentaplegic homolog 1 [K04676]
  110369826: insulin-like growth factor 1 receptor [K05087; EC 2.7.10.1]
  110375556: insulin-related peptide 1 [K05459]
  135117472: insulin-related peptide 1-like [K05459]
  Src64B (110371981): tyrosine-protein kinase Src64B isoform X3 [K05704; EC 2.7.10.2]
  norpA (110382881): 1-phosphatidylinositol 4,5-bisphosphate phosphodiesterase isoform X1 [K05858; EC 3.1.4.11]
  Plc21C (110384330): 1-phosphatidylinositol 4,5-bisphosphate phosphodiesterase classes I and II [K05858; EC 3.1.4.11]
  110369669: integrin alpha-5 [K06487]
  AdipoR (110374160): adiponectin receptor [K07297]
  rut (110369899): adenylate cyclase 1 [K08041; EC 4.6.1.1]
  110373694: adenylate cyclase 2 [K08042; EC 4.6.1.1]
  Ac3 (110375470): adenylate cyclase 3 [K08043; EC 4.6.1.1]
  110379459: adenylate cyclase 5 [K08045; EC 4.6.1.1]
  Ac13E (110378429): adenylate cyclase 9 [K08049; EC 4.6.1.1]
  kar (110370253): MFS transporter, MCT family, solute carrier family 16 (monocarboxylic acid transporters), member 10 [K08187]
  Stat92E (110381656): signal transducer and activator of transcription 5B [K11224]
  tkv (110379864): bone morphogenetic protein receptor type-1B [K13578; EC 2.7.11.30]
  chico (110376740): insulin receptor substrate 1 [K16172]
